Organism: Mucilaginibacter frigoritolerans. Proteins placed by automatic annotation (unreviewed entries).

Sub-pathway: phenylpyruvate from prephenate
Step 1 of 1: prephenate dehydratase (EC 4.2.1.51). Genes: JN11_04496 (A0A562TNF1)
  prephenate + H(+) = 3-phenylpyruvate + CO2 + H2O [RHEA:21648]

Pathway: L-phenylalanine biosynthesis (amino-acid biosynthesis) in Mucilaginibacter frigoritolerans.
